EMBL GEMs Pseudobacteroides cellulosolvens ATCC 35603 DSM 2933: Reactions with no subsystem
Organism: Pseudobacteroides cellulosolvens ATCC 35603 DSM 2933
22 reactions and 22 genes.

reaction | equation | compartment | EC | gene rule | PMID
Arsenate reductase (thioredoxin) | Arsenate + Reduced thioredoxin -> Arsenite + H2O + Oxidized thioredoxin | cytosol | 1.20.4.4 | WP_036935775.1 | -
Cysteine transaminase irreversible | L-Glutamate + Mercaptopyruvate -> 2-Oxoglutarate + L-Cysteine | cytosol | 2.6.1.3 | WP_036942834.1 | -
Cysteine lyase (nadph) | L-Cysteine + H+ + NADPH -> L-Alanine + Hydrogen sulfide + NADP+ | cytosol | - | WP_036942957.1 | -
Biomass reaction | 0.000215957 10-Formyltetrahydrofolate + 0.497466 L-Alanine + 0.000215957 S-Adenosyl-L-methionine + 0.286451 L-Arginine + 0.233442 L-Asparagine + 0.233442 L-Aspartate + 52.4155 ATP + 0.00504062 Calcium + 0.00504062 Chloride + 0.000557809 CoA + 9.68419e-05 Co2+ + 0.129292 CTP + 0.000686609 Cu2+ + 0.0886878 L-Cysteine + 0.0253397 DATP + 0.0261638 DCTP + 0.0261638 DGTP + 0.0253397 DTTP + 0.000215957 FAD + 0.00650293 Fe2+ + 0.00756142 Fe3+ + 0.254849 L-Glutamine + 0.254849 L-Glutamate + 0.59329 Glycine + 0.208303 GTP + 47.0666 H2O + 0.0917461 L-Histidine + 0.281354 L-Isoleucine + 0.189029 Potassium + 0.436303 L-Leucine + 0.332324 L-Lysine + 0.148832 L-Methionine + 0.00840103 Magnesium + 0.000215957 5,10-Methylenetetrahydrofolate + 0.000669178 Mn2+ + 9.68419e-05 Menaquinol 8 + 0.00177318 NAD+ + 0.000432883 NADP+ + 0.179414 L-Phenylalanine + 0.214074 L-Proline + 0.000215957 Pyridoxal 5'-phosphate + 0.000215957 Riboflavin + 0.208977 L-Serine + 0.004201 Sulfate + 0.000215957 5,6,7,8-Tetrahydrofolate + 0.000215957 Thiamine diphosphate + 0.245675 L-Threonine + 0.0550478 L-Tryptophan + 0.133541 L-Tyrosine + 0.0968419 Undecaprenyl-diphospho-N-acetylmuramoyl-(N-acetylglucosamine)-L-ala-D-glu-meso-2,6-diaminopimeloyl-D-ala-D-ala + 0.139553 UTP + 0.409798 L-Valine + 0.000330231 Zinc -> 52.2462 ADP + 52.2462 H+ + 52.242 Phosphate + 0.749462 Diphosphate | cytosol | - | - | -
SCYSSL | 2 Reduced glutathione + S-Sulfo-L-cysteine <-> L-Cysteine + Oxidized glutathione + H+ + Sulfite | cytosol | - | - | -
3 hydroxyacyl CoA dehydratase  3 hydroxydodecanoyl CoA | (S)-3-Hydroxydodecanoyl-CoA <-> H2O + Trans Dodec 2 enoyl CoA | cytosol | - | - | -
Glutaredoxin reductase | Glutaredoxin (oxidized) + 2 Reduced glutathione -> Glutaredoxin (reduced) + Oxidized glutathione | cytosol | 1.8.4.2 | WP_036944594.1 | -
Glutathione peroxidase | Oxidized glutathione + 2 H2O <-> 2 Reduced glutathione + Hydrogen peroxide | extracellular space | - | WP_036943530.1 | -
3 hydroxyacyl CoA dehydrogenase  acetoacetyl CoA | Acetoacetyl-CoA + H+ + NADH <-> NAD+ + S 3 Hydroxybutyryl CoA | cytosol | - | WP_036941369.1 | -
3 hydroxyacyl CoA dehydratase  3 hydroxybutanoyl CoA | S 3 Hydroxybutyryl CoA <-> Crotonoyl-CoA + H2O | cytosol | - | - | -
IMP cyclohydrolase | 5-Formamido-1-(5-phospho-D-ribosyl)imidazole-4-carboxamide -> H2O + IMP | cytosol | 3.5.4.10 | WP_036947336.1 | -
Acetohydroxy acid isomeroreductase | (S)-2-Acetolactate + H+ + NADPH -> (R)-2,3-Dihydroxy-3-methylbutanoate + NADP+ | cytosol | 1.1.1.86 | WP_036935815.1 | -
NADH oxidase | H+ + NADH + O2 -> Hydrogen peroxide + NAD+ | cytosol | 1.6.3.3 | WP_036937556.1 and WP_036937559.1 | -
OP4ENH3 | H2O + 2-Oxopent-4-enoate -> 4-Hydroxy-2-oxopentanoate | cytosol | 4.2.1.80 | - | -
Phosphoglycerate kinase | 3-Phospho-D-glyceroyl phosphate + ADP <-> 3-Phospho-D-glycerate + ATP | cytosol | - | WP_036937080.1 | -
Phosphoglycerate mutase | 3-Phospho-D-glycerate <-> D-Glycerate 2-phosphate | cytosol | 5.4.2.12 | WP_036937083.1 | -
Acetaldehyde:ferredoxin oxidoreductase | Acetaldehyde + H2O + Ferredoxin (oxidized form 4:2) -> Acetate + 3 H+ + Ferredoxin (reduced form 4:2) | cytosol | - | WP_036938755.1 or WP_036938980.1 | -
Ferredoxin : nadp reductase | H+ + NADH + 2 NADP+ + Ferredoxin (reduced form 4:2) -> NAD+ + 2 NADPH + Ferredoxin (oxidized form 4:2) | cytosol | - | WP_036936118.1 | -
Pyruvate synthase | CoA + Pyruvate + Ferredoxin (oxidized form 4:2) <-> Acetyl-CoA + CO2 + H+ + Ferredoxin (reduced form 4:2) | cytosol | - | WP_036936734.1 or WP_036942390.1 | -
Nitrogenase | 16 ATP + 16 H2O + 4 Ferredoxin (reduced form 4:2) + Nitrogen -> 16 ADP + 6 H+ + H2 + 2 Ammonium + 16 Phosphate + 4 Ferredoxin (oxidized form 4:2) | cytosol | - | WP_036944817.1 and WP_036944819.1 and WP_036944823.1 | -
Cystathionine b lyase | H2O + L Cystathionine -> L-Homocysteine + Ammonium + Pyruvate | cytosol | - | WP_036941317.1 | -
Cystathionine b synthase | L-Homocysteine + L-Serine -> H2O + L Cystathionine | cytosol | - | WP_036941529.1 | -

Genes: WP_036938755.1, WP_036938980.1, WP_036935775.1, WP_036942957.1, WP_036942834.1, WP_036941317.1, WP_036941529.1, WP_036936118.1, WP_036944594.1, WP_036943530.1, WP_036941369.1, WP_036947336.1, WP_036935815.1, WP_036944817.1, WP_036944819.1, WP_036944823.1, WP_036937556.1, WP_036937559.1, WP_036937080.1, WP_036937083.1, WP_036936734.1, WP_036942390.1